Organism: Rattus norvegicus (translated from human by orthology)
Evidence: text mining, prediction, high-throughput screens or automatic expansion of pathway diagrams; not curated as such by hand

Text-mined or predicted regulation:
1. Hnf1b (Hepatocyte nuclear factor 1-beta) induces transcription of [this gene product] [ExTRI; PMID 18029548]
2. Hnf4a induces transcription of [this gene product] [ExTRI, PAZAR, DoRothEA confidence D; PMID 17344191]
3. Transcription factors without a cited paper, each regulates transcription of [this gene product]: A0A8I5ZMQ8, Egr1, Esr1, Foxa1, Gata2, Tfap2c, Zfp263 [PAZAR, DoRothEA confidence D]; A0A8I6GBK7, Adnp, Zfp1007l1, Zfp273l-ps1 [ReMap, DoRothEA confidence D]

Target: Kcnk3
Identifier: O54912
Protein name: Potassium channel subfamily K member 3